Type III secretion system in Enterobacter cloacae sub cloacae ATCC 13047

Genome GCF_000025565.1 (Gammaproteobacteria); 6 of 37 orthologous groups present.

- FlgN, Flagellar biosynthesis/type III secretory pathway chaperone FlgN (COG3418): ECL_RS12595 (WP_028027944.1, 141 aa), ECL_RS16205 (WP_013097786.1, 147 aa)
- MltE, Lytic murein transglycosylase or regulatory protein (may contain LysM/invasin domain), includes type III secretion system proteins IagB/IpgF/YsaH (COG0741): ECL_RS02070 (WP_013095162.1, 159 aa), ECL_RS03890 (WP_013095501.1, 645 aa), ECL_RS04910 (WP_013095686.1, 454 aa), ECL_RS07440 (WP_013096159.1, 203 aa), ECL_RS13685 (WP_013097340.1, 150 aa), ECL_RS17575 (WP_013098037.1, 589 aa), ECL_RS21400 (WP_013098675.1, 358 aa), ECL_RS26370 (WP_032662327.1, 179 aa), ECL_RS27405 (WP_013087378.1, 236 aa)
- SctG, Type III secretion system pilotin YscW/InvH/MxiM, SctG/YbaY family (COG3126): ECL_RS05910 (WP_013095874.1, 175 aa)
- SctL, Flagellar biosynthesis/Type III secretion system stator protein FliH/YscL/OrgB/HrpE, SctL family (COG1317): ECL_RS15920 (WP_013097731.1, 236 aa), ECL_RS16300 (WP_013097806.1, 234 aa)
- SctN, Flagellar biosynthesis/Type III secretion system ATPase FliI/YscN/InvC/EscN, SctN family (COG1157): ECL_RS15925 (WP_013097732.1, 456 aa), ECL_RS16295 (WP_013097805.1, 454 aa)
- SctQ, Flagellar biosynthesis/Type III secretion system protein FliN/YscQ/SpaO/HrcQ, SctQ family (COG1886): ECL_RS15950 (WP_008500318.1, 137 aa), ECL_RS16270 (WP_013097800.1, 127 aa)
Not found in this genome: LcrH (COG6021), LcrQ (COG6030), SctA (COG6009), SctB (COG6010), SctD (COG6011), SctE (COG5613), SctF (COG6012), SctI (COG6013), SctJ (COG4669), SctK (COG6014), SctO (COG6015), SctP (COG6016), SctR (COG4790), SctS (COG4794), SctT (COG4791), SctU (COG4792), SctV (COG4789), SctW (COG6017), SycN (COG6023), TyeA (COG6024), YlqH (COG2257), YopE (COG6025), YopH (COG5599), YopM (COG4886), YopP (COG6026), YopR (COG6028), YopT (COG6029), YscB (COG6020), YscE (COG6019), YscG (COG6018), YscX (COG6022)
